Organism: Coffea canephora
Source: MapMan bin assignment (PLAZA 5.0)

Genes assigned to this bin (1):
- Cc02_g00030

MapMan bin: Multi-process regulation > TOR (Target Of Rapamycin) signalling > protein kinase (YAK1)
Identifier: 27.10.3
Parent bin: Multi-process regulation > TOR (Target Of Rapamycin) signalling
